Organism: Marinobacter vinifirmus. Proteins placed by automatic annotation (unreviewed entries).

Sub-pathway: phenylpyruvate from prephenate
Step 1 of 1: prephenate dehydratase (EC 4.2.1.51); chorismate mutase (EC 5.4.99.5). Genes: B9Q17_17250 (A0A7Z1DW57)
  prephenate + H(+) = 3-phenylpyruvate + CO2 + H2O [RHEA:21648]
  chorismate = prephenate [RHEA:13897]

Pathway: L-phenylalanine biosynthesis (amino-acid biosynthesis) in Marinobacter vinifirmus.
